EPHA7: predicted functional interactions
Reactome functional interaction network. Organism: Homo sapiens.

- EPHA7 has a predicted functional interaction (classifier score) with NTRK3 (0.92), ROR2 (0.92), RYK (0.95), SEMA3B (0.89).